Benzoate degradation - Agrobacterium arsenijevicii
KEGG pathway aars00362
Organism: Agrobacterium arsenijevicii (Prokaryotes > Bacteria > Alphaproteobacteria > Agrobacterium)
Derived from the reference map by orthology, which does not show that the pathway is active here.
Only part of this genome's gene assignments is listed here.
Class: Metabolism > Xenobiotics biodegradation and metabolism

[Reactions]
- 2-Oxo-2,3-dihydrofuran-5-acetate => 3-Oxoadipate. 2-Oxo-2,3-dihydrofuran-5-acetate + H2O <=> 3-Oxoadipate (R02991, EC 3.1.1.24). Catalysed by 3-oxoadipate enol-lactonase: pcaD (AB1J11_020640).
- Benzene-1,2,4-triol => 3-Hydroxy-cis,cis-muconate. Benzene-1,2,4-triol + Oxygen <=> 3-Hydroxy-cis,cis-muconate (R04061, EC 1.13.11.37). Catalysed by hydroxyquinol 1,2-dioxygenase: graB (AB1J11_010935).
- 2-Maleylacetate => 3-Oxoadipate. 3-Oxoadipate + NAD+ <=> 2-Maleylacetate + NADH + H+ (R02988, EC 1.3.1.32). Catalysed by maleylacetate reductase: graC (AB1J11_010940).
- 3-Oxoadipate => 3-Oxoadipyl-CoA. Succinyl-CoA + 3-Oxoadipate <=> Succinate + 3-Oxoadipyl-CoA (R02990, EC 2.8.3.6). Catalysed by 3-oxoadipate CoA-transferase, beta subunit: AB1J11_020610.
- 3-Oxoadipyl-CoA => Succinyl-CoA + Acetyl-CoA. Succinyl-CoA + Acetyl-CoA <=> CoA + 3-Oxoadipyl-CoA (R00829, EC 2.3.1.174). Catalysed by 3-oxoadipyl-CoA thiolase: pcaF (AB1J11_020605).
- 2-Maleylacetate => 3-Oxoadipate. 3-Oxoadipate + NADP+ <=> 2-Maleylacetate + NADPH + H+ (R02989, EC 1.3.1.32). Catalysed by maleylacetate reductase: graC.
- 3,4-Dihydroxybenzoate => 3-Carboxy-cis,cis-muconate. 3,4-Dihydroxybenzoate + Oxygen <=> 3-Carboxy-cis,cis-muconate (R01631, EC 1.13.11.3). Catalysed by protocatechuate 3,4-dioxygenase, alpha subunit: pcaG (AB1J11_020655); protocatechuate 3,4-dioxygenase, beta subunit: pcaH (AB1J11_020650).
- 2-Carboxy-2,5-dihydro-5-oxofuran-2-acetate <=> 2-Oxo-2,3-dihydrofuran-5-acetate. 2-Carboxy-2,5-dihydro-5-oxofuran-2-acetate <=> 2-Oxo-2,3-dihydrofuran-5-acetate + CO2 (R03470, EC 4.1.1.44). Catalysed by 4-carboxymuconolactone decarboxylase: pcaC (AB1J11_020645).
- 4-Hydroxybenzoate <=> 3,4-Dihydroxybenzoate. 4-Hydroxybenzoate + Oxygen + NADPH + H+ <=> 3,4-Dihydroxybenzoate + NADP+ + H2O (R01298, EC 1.14.13.2). Catalysed by p-hydroxybenzoate 3-monooxygenase: pobA (AB1J11_020630).
- Resorcinol => Benzene-1,2,4-triol. Resorcinol + FADH2 + Oxygen <=> Benzene-1,2,4-triol + FAD + H2O (R11348, EC 1.14.14.27). Catalysed by resorcinol 4-hydroxylase (FADH2) reductase component: graD (AB1J11_010955).
